Glycosylphosphatidylinositol-anchor biosynthesis in Limosa lapponica baueri

Class: Glycolipid biosynthesis. Proteins placed by automatic annotation (unreviewed entries).

Member: phosphatidylinositol N-acetylglucosaminyltransferase (EC 2.4.1.198). Genes: llap_4030 (A0A2I0UHY3)
  a 1,2-diacyl-sn-glycero-3-phospho-(1D-myo-inositol) + UDP-N-acetyl-alpha-D-glucosamine = a 6-(N-acetyl-alpha-D-glucosaminyl)-1-(1,2-diacyl-sn-glycero-3-phospho)-1D-myo-inositol + UDP + H(+) [RHEA:14789]
Other members. Genes: llap_21983 (A0A2I0T1M7), llap_17749 (A0A2I0TDR1), llap_11935 (A0A2I0TVD8), llap_7227 (A0A2I0U8U8), llap_6422 (A0A2I0UB47), llap_5543 (A0A2I0UDM2), llap_3931 (A0A2I0UIB8), llap_3249 (A0A2I0UKA5), llap_2101 (A0A2I0UNF3), llap_1651 (A0A2I0UPP5), llap_884 (A0A2I0URZ5)
